Malonyl-CoA biosynthesis in Pseudomonas guineae

Class: Lipid metabolism. Proteins placed by automatic annotation (unreviewed entries).

Sub-pathway: malonyl-CoA from acetyl-CoA
Step 1 of 1: biotin carboxylase (EC 6.3.4.14). Genes: SAMN05216206_0954 (A0A1I3EG39)
  N(6)-biotinyl-L-lysyl-[protein] + hydrogencarbonate + ATP = N(6)-carboxybiotinyl-L-lysyl-[protein] + ADP + phosphate + H(+) [RHEA:13501]
Step 1 of 1: acetyl-CoA carboxytransferase (EC 2.1.3.15). Genes: accA (SAMN05216206_0394, A0A1I3D763), accD (SAMN05216206_2853, A0A1I3KK40)
  N(6)-carboxybiotinyl-L-lysyl-[protein] + acetyl-CoA = N(6)-biotinyl-L-lysyl-[protein] + malonyl-CoA [RHEA:54728]
